Organism: Pseudomonas orientalis. Proteins placed by automatic annotation (unreviewed entries).

Sub-pathway: glycine from L-serine
Step 1 of 1: glycine hydroxymethyltransferase (EC 2.1.2.1). Genes: glyA (SAMN04490197_2849, A0A0R2ZSY4), glyA (SAMN04490197_3201, A0A1H2G2Y1)
  (6R)-5,10-methylene-5,6,7,8-tetrahydrofolate + glycine + H2O = (6S)-5,6,7,8-tetrahydrofolate + L-serine [RHEA:15481]

Pathway: glycine biosynthesis (amino-acid biosynthesis) in Pseudomonas orientalis.
